Organism: Calamus simplicifolius
Source: MapMan bin assignment (PLAZA 5.0)

Genes assigned to this bin (1):
- CALSI_Maker00008278

MapMan bin: Photosynthesis > photorespiration > glycerate:glycolate transporter
Identifier: 1.3.8
Parent bin: Photosynthesis > photorespiration
